Sulfate activation for sulfonation

Organism: Avena sativa
Source: Plant Reactome R-ASA-1119529; GO: 3'-phosphoadenosine 5'-phosphosulfate biosynthetic process (GO:0050428)

Inferred computationally, by protein orthology, from the curated rice pathway; names of forms and residue numbers follow that pathway's proteins.

Parent pathway: Inorganic nutrients metabolism

Steps:

Step 1. sulfate+ATP->diphosphate+adenosine 5'-phosphosulfate
Inputs: ATP + SO4(2-)
Outputs: APS + diphosphate
Takes place in: plastid stroma
Catalyst: sulfate adenylyltransferase, sulfate adenylyltransferase (ATP) activity (EC 2.7.7.4)
Where:
  SO4(2-) = sulfate
  APS = 5'-adenylyl sulfate(2-)
  sulfate adenylyltransferase = any of Homologues of sulfate adenylyltransferase (LOC_OS03G53230.1), Homologues of sulfate adenylyltransferase (LOC_OS04G02050.1)
  Homologues of sulfate adenylyltransferase (LOC_OS03G53230.1) = any of AVESA.00001b.r3.4Dg0001826, AVESA.00001b.r3.4Ag0001489
  Homologues of sulfate adenylyltransferase (LOC_OS04G02050.1) = any of AVESA.00001b.r3.4Cg0000059, AVESA.00001b.r3.5Dg0003245, AVESA.00001b.r3.6Ag0003165

Members (5): AVESA.00001b.r3.4Ag0001489, AVESA.00001b.r3.4Cg0000059, AVESA.00001b.r3.4Dg0001826, AVESA.00001b.r3.5Dg0003245, AVESA.00001b.r3.6Ag0003165